# Chromatin organisation > nucleosome remodeling > SWI/SNF chromatin remodeling complexes > core modules > component SWP73

Organism: Acer truncatum
Source: MapMan bin assignment (PLAZA 5.0)

Genes assigned to this bin (3):
- Atru.chr6.2552
- Atru.chr6.2560
- Atru.chr9.1068

Identifier: 12.4.1.1.3
Parent bin: Chromatin organisation > nucleosome remodeling > SWI/SNF chromatin remodeling complexes > core modules
